Organism: Lactuca sativa
Source: MapMan bin assignment (PLAZA 5.0)

Genes assigned to this bin (3):
- Lsat_1_v5_gn_3_41481
- Lsat_1_v5_gn_5_6580
- Lsat_1_v5_gn_7_105400

MapMan bin: Coenzyme metabolism > chlorophyll metabolism > chlorophyll biosynthesis > protochlorophyllide oxidoreductase (POR) activities > light-dependent POR
Identifier: 7.13.1.4.1
Parent bin: Coenzyme metabolism > chlorophyll metabolism > chlorophyll biosynthesis > protochlorophyllide oxidoreductase (POR) activities
